L-valine biosynthesis in Rubidibacter lacunae KORDI 51-2

Class: Amino-acid biosynthesis. Proteins placed by automatic annotation (unreviewed entries).

Sub-pathway: L-valine from pyruvate
Step 1 of 4: acetolactate synthase (EC 2.2.1.6). Genes: KR51_00030580 (U5DFY6), KR51_00013540 (U5DQR2)
  2 pyruvate + H(+) = (2S)-2-acetolactate + CO2 [RHEA:25249]
Step 2 of 4: ketol-acid reductoisomerase (NADP(+)) (EC 1.1.1.86); ketol-acid reductoisomerase [NAD(P)(+)] (EC 1.1.1.383). Genes: ilvC (KR51_00014710, U5DQG9)
  (2R)-2,3-dihydroxy-3-methylbutanoate + NADP(+) = (2S)-2-acetolactate + NADPH + H(+) [RHEA:22068]
  (2R,3R)-2,3-dihydroxy-3-methylpentanoate + NADP(+) = (S)-2-ethyl-2-hydroxy-3-oxobutanoate + NADPH + H(+) [RHEA:13493]
Step 3 of 4: dihydroxy-acid dehydratase (EC 4.2.1.9). Genes: ilvD (KR51_00016190, U5DME5)
  (2R)-2,3-dihydroxy-3-methylbutanoate = 3-methyl-2-oxobutanoate + H2O [RHEA:24809]
  (2R,3R)-2,3-dihydroxy-3-methylpentanoate = (S)-3-methyl-2-oxopentanoate + H2O [RHEA:27694]
Step 4 of 4: branched-chain-amino-acid transaminase (EC 2.6.1.42). Genes: ilvE (KR51_00008990, U5DCX5)
  L-valine + 2-oxoglutarate = 3-methyl-2-oxobutanoate + L-glutamate [RHEA:24813]
  L-leucine + 2-oxoglutarate = 4-methyl-2-oxopentanoate + L-glutamate [RHEA:18321]
  L-isoleucine + 2-oxoglutarate = (S)-3-methyl-2-oxopentanoate + L-glutamate [RHEA:24801]
